Amino acid metabolism > degradation > branched-chain amino acid > acyl-CoA dehydrogenase oxidation > ETF-QO electron transfer flavoprotein-ubiquinone oxidoreductase
Arabidopsis thaliana, MapMan bin assignment (Mercator4 X4, Ensembl Plants 39)

Identifier: 4.2.7.8.2
Parent bin: Amino acid metabolism > degradation > branched-chain amino acid > acyl-CoA dehydrogenase oxidation

Genes assigned to this bin (1):
- ETFQO (electron-transfer flavoprotein:ubiquinone oxidoreductase)
